Organism: Lactobacillus kimbladii. Proteins placed by automatic annotation (unreviewed entries).

Other members. Genes: mtnN (JF75_08730, A0A0F4LI08)

Pathway: L-methionine biosynthesis via salvage pathway (amino-acid biosynthesis) in Lactobacillus kimbladii.
